# Cytoskeleton organisation > microfilament network > actin-membrane compartment interaction > NET-type actin-membrane nexus protein families

Organism: Allium sativum
Source: MapMan bin assignment (PLAZA 5.0)

Cytoskeleton organisation > microfilament network > actin-membrane compartment interaction > NET-type actin-membrane nexus protein families > actin-binding protein (NET1) (3):
Asa7G05921, Asa6G06192, Asa1G01223

Cytoskeleton organisation > microfilament network > actin-membrane compartment interaction > NET-type actin-membrane nexus protein families > actin-binding protein (NET2) (2):
Asa5G02393, Asa2G00653

Cytoskeleton organisation > microfilament network > actin-membrane compartment interaction > NET-type actin-membrane nexus protein families > actin-binding protein (NET3) (2):
- Asa6G02040
- Asa6G02041

Cytoskeleton organisation > microfilament network > actin-membrane compartment interaction > NET-type actin-membrane nexus protein families > actin-binding protein (NET4) (2):
Asa5G02595, Asa5G02596

Identifier: 20.2.5.1
Parent bin: Cytoskeleton organisation > microfilament network > actin-membrane compartment interaction
Child terms with annotated genes: Cytoskeleton organisation > microfilament network > actin-membrane compartment interaction > NET-type actin-membrane nexus protein families > actin-binding protein (NET1) (3); Cytoskeleton organisation > microfilament network > actin-membrane compartment interaction > NET-type actin-membrane nexus protein families > actin-binding protein (NET2) (2); Cytoskeleton organisation > microfilament network > actin-membrane compartment interaction > NET-type actin-membrane nexus protein families > actin-binding protein (NET3) (2); Cytoskeleton organisation > microfilament network > actin-membrane compartment interaction > NET-type actin-membrane nexus protein families > actin-binding protein (NET4) (2)
